# alpha-Linolenic acid metabolism - Corynebacterium breve
KEGG pathway cbre00592
Organism: Corynebacterium breve (Prokaryotes > Bacteria > Actinomycetota > Corynebacterium)
Projected from a reference pathway through KEGG orthologs, so not all of it need apply to this organism.
Class: Metabolism > Lipid metabolism

## Reactions
OPC8-CoA => trans-2-Enoyl-OPC8-CoA. OPC8-CoA + FAD <=> trans-2-Enoyl-OPC8-CoA + FADH2 (R07888, EC 1.3.3.6). Catalysed by acyl-CoA oxidase: QP027_11295.
OPC6-CoA => trans-2-Enoyl-OPC6-CoA. OPC6-CoA + FAD <=> trans-2-Enoyl-OPC6-CoA + FADH2 (R07892, EC 1.3.3.6). Catalysed by acyl-CoA oxidase: QP027_11295.
OPC4-CoA => trans-2-Enoyl-OPC4-CoA. OPC4-CoA + FAD <=> trans-2-Enoyl-OPC4-CoA + FADH2 (R07896, EC 1.3.3.6). Catalysed by acyl-CoA oxidase: QP027_11295.
